One subsystem of Gut microbiome atlas model msp_1850, a genome-scale metabolic model of unclassified Ruminococcaceae (metagenomic species pangenome msp_1850): 8 reactions.
The model file names no subsystems; reactions are grouped by the subsystem or pathway that their identifiers have in BiGG, VMH, KEGG or MetaCyc, so a group may be only a fragment of its pathway.

1. 5,10-methylenetetrahydrofolate:NADP+ oxidoreductase, EC 1.5.1.5
   NADP + 5-10-Methylenetetrahydrofolate <-> NADPH + 5-10-Methenyltetrahydrofolate  (cytosol)

2. 5,10-Methenyltetrahydrofolate 5-hydrolase(decyclizing), EC 3.5.4.9, 6.3.4.3
   H2O + 5-10-Methenyltetrahydrofolate <-> H+ + 10-Formyltetrahydrofolate  (cytosol)

3. 10-Formyltetrahydrofolate:L-methionyl-tRNA N-formyltransferase, EC 2.1.2.9
   10-Formyltetrahydrofolate + L-Methionyl-tRNA -> H+ + Tetrahydrofolate + N-Formylmethionyl-tRNA  (cytosol)

4. Formate:tetrahydrofolate ligase (ADP-forming), EC 3.5.4.9, 6.3.4.3
   ATP + Formate + Tetrahydrofolate -> ADP + Phosphate + 10-Formyltetrahydrofolate  (cytosol)

5. 5,6,7,8-Tetrahydrofolate:NAD+ oxidoreductase, EC 1.5.1.3
   2 NAD + Tetrahydrofolate <-> 2 NADH + 2 H+ + Folate  (cytosol)

6. rxn03005, EC 2.1.2.2
   H2O + 5-10-Methenyltetrahydrofolate + GAR -> 2 H+ + Tetrahydrofolate + N-Formyl-GAR  (cytosol)

7. 5-methyltetrahydrofolate:NADP+ oxidoreductase, EC 1.5.1.20, 1.7.99.5
   NADPH + H+ + 5-10-Methylenetetrahydrofolate -> NADP + 5-Methyltetrahydrofolate  (cytosol)

8. 5-methyltetrahydrofolate:NAD+ oxidoreductase, EC 1.5.1.20
   NADH + H+ + 5-10-Methylenetetrahydrofolate -> NAD + 5-Methyltetrahydrofolate  (cytosol)

Subsystem: One carbon pool by folate